Pathway: Folate transport and metabolism - Aeromonas jandaei
KEGG pathway ajd04981
Organism: Aeromonas jandaei (Prokaryotes > Bacteria > other Gammaproteobacteria > Aeromonas)
Derived from the reference map by orthology, which does not show that the pathway is active here.
Only part of this genome's gene assignments is listed here.
Class: Organismal Systems > Digestive system

## Genes
- folA (I6H43_15635): type 3 dihydrofolate reductase [K00287; EC 1.5.1.3]
- metH (I6H43_08510): methionine synthase [K00548; EC 2.1.1.13]
- thyA (I6H43_07585): thymidylate synthase [K00560; EC 2.1.1.45]
- I6H43_06020: serine hydroxymethyltransferase [K00600; EC 2.1.2.1]
- I6H43_18780: 5-formyltetrahydrofolate cyclo-ligase [K01934; EC 6.3.3.2]
